Organism: Agrococcus sp. SGAir0287, genome GCF_005484985.1 (Actinomycetota); 11 of 11 orthologous groups of one pathway present.

- MurA, UDP-N-acetylglucosamine enolpyruvyl transferase (COG0766; EC 2.5.1.7): C1N71_RS04520 (WP_137757192.1, 440 aa)
  phosphoenolpyruvate + UDP-N-acetyl-alpha-D-glucosamine = UDP-N-acetyl-3-O-(1-carboxyvinyl)-alpha-D-glucosamine + phosphate
- MurB, UDP-N-acetylmuramate dehydrogenase (COG0812; 1.3.1.98): C1N71_RS02860 (WP_137755035.1, 377 aa)
  UDP-N-acetyl-alpha-D-muramate + NADP(+) = UDP-N-acetyl-3-O-(1-carboxyvinyl)-alpha-D-glucosamine + NADPH + H(+)
- MurC, UDP-N-acetylmuramate-alanine ligase (COG0773; EC 6.3.2.8): C1N71_RS08735 (WP_137756038.1, 468 aa)
  UDP-N-acetyl-alpha-D-muramate + L-alanine + ATP = UDP-N-acetyl-alpha-D-muramoyl-L-alanine + ADP + phosphate + H(+)
- MurD, UDP-N-acetylmuramoylalanine-D-glutamate ligase (COG0771; EC 6.3.2.9): C1N71_RS08750 (WP_254678157.1, 489 aa)
  UDP-N-acetyl-alpha-D-muramoyl-L-alanine + D-glutamate + ATP = UDP-N-acetyl-alpha-D-muramoyl-L-alanyl-D-glutamate + ADP + phosphate + H(+)
- MurE, UDP-N-acetylmuramyl tripeptide synthase (COG0769; EC 6.3.2.13): C1N71_RS04440 (WP_137755309.1, 420 aa), C1N71_RS08765 (WP_254677955.1, 509 aa)
  UDP-N-acetyl-alpha-D-muramoyl-L-alanyl-D-glutamate + meso-2,6-diaminopimelate + ATP = UDP-N-acetyl-alpha-D-muramoyl-L-alanyl-gamma-D-glutamyl-meso-2,6-diaminopimelate + ADP + phosphate + H(+)
- MurF, UDP-N-acetylmuramyl pentapeptide synthase (COG0770; EC 6.3.2.10): C1N71_RS08760 (WP_137756043.1, 466 aa)
  UDP-N-acetyl-alpha-D-muramoyl-L-alanyl-gamma-D-glutamyl-L-lysine + D-alanyl-D-alanine + ATP = UDP-N-acetyl-alpha-D-muramoyl-L-alanyl-gamma-D-glutamyl-L-lysyl-D-alanyl-D-alanine + ADP + phosphate + H(+)
- Rfe, UDP-N-acetylmuramyl pentapeptide phosphotransferase/UDP-N-acetylglucosamine-1-phosphate transferase (COG0472; EC 2.7.8.13): C1N71_RS08755 (WP_137756042.1, 381 aa), C1N71_RS09850 (WP_137756233.1, 397 aa)
  UDP-N-acetyl-alpha-D-muramoyl-L-alanyl-gamma-D-glutamyl-L-lysyl-D-alanyl-D-alanine + di-trans,octa-cis-undecaprenyl phosphate = Mur2Ac(oyl-L-Ala-gamma-D-Glu-L-Lys-D-Ala-D-Ala)-di-trans,octa-cis-undecaprenyl diphosphate + UMP
- MurG, UDP-N-acetylglucosamine:LPS N-acetylglucosamine transferase (COG0707; EC 2.4.1.227): C1N71_RS08740 (WP_137756039.1, 359 aa)
  Mur2Ac(oyl-L-Ala-gamma-D-Glu-L-Lys-D-Ala-D-Ala)-di-trans,octa-cis-undecaprenyl diphosphate + UDP-N-acetyl-alpha-D-glucosamine = beta-D-GlcNAc-(1->4)-Mur2Ac(oyl-L-Ala-gamma-D-Glu-L-Lys-D-Ala-D-Ala)-di-trans,octa-cis-undecaprenyl diphosphate + UDP + H(+)
- MurI, Glutamate racemase (COG0796; EC 5.1.1.3): C1N71_RS05120 (WP_137755427.1, 278 aa)
  L-glutamate = D-glutamate
- DdlA, D-alanine-D-alanine ligase (COG1181; EC 6.3.2.4): C1N71_RS08265 (WP_137755954.1, 307 aa), C1N71_RS14890 (WP_254678145.1, 354 aa)
  2 D-alanine + ATP = D-alanyl-D-alanine + ADP + phosphate + H(+)
- Alr, Alanine racemase (COG0787; EC 5.1.1.1): C1N71_RS08260 (WP_137755953.1, 372 aa), C1N71_RS11805 (WP_137756586.1, 322 aa)
  L-alanine = D-alanine

Pathway or system: Mureine biosynthesis.
